Tetrahydrofolate interconversion in Methanofollis aquaemaris

Class: One-carbon metabolism. Proteins placed by automatic annotation (unreviewed entries).

Member: glycine hydroxymethyltransferase (EC 2.1.2.1). Genes: glyA (RJ40_09470, A0A8A3S7R1)
  (6R)-5,10-methylene-5,6,7,8-tetrahydrofolate + glycine + H2O = (6S)-5,6,7,8-tetrahydrofolate + L-serine [RHEA:15481]
Member: methylenetetrahydrofolate dehydrogenase (NADP(+)) (EC 1.5.1.5); methenyltetrahydrofolate cyclohydrolase (EC 3.5.4.9). Genes: folD (RJ40_09465, A0A8A3S782)
  (6R)-5,10-methylene-5,6,7,8-tetrahydrofolate + NADP(+) = (6R)-5,10-methenyltetrahydrofolate + NADPH [RHEA:22812]
  (6R)-5,10-methenyltetrahydrofolate + H2O = (6R)-10-formyltetrahydrofolate + H(+) [RHEA:23700]
